Lipoprotein biosynthesis (diacylglyceryl transfer) in Novacetimonas maltaceti

Class: Protein modification. Proteins placed by automatic annotation (unreviewed entries).

Member: phosphatidylglycerol--prolipoprotein diacylglyceryl transferase (EC 2.5.1.145). Genes: lgt (KMAL_19220, A0A2S3W0R5)
  L-cysteinyl-[prolipoprotein] + a 1,2-diacyl-sn-glycero-3-phospho-(1'-sn-glycerol) = an S-1,2-diacyl-sn-glyceryl-L-cysteinyl-[prolipoprotein] + sn-glycerol 1-phosphate + H(+) [RHEA:56712]
